A KEGG organism pathway
Organism: Bacillus cabrialesii (Prokaryotes > Bacteria > Bacilli > Bacillus)
Derived from the reference map by orthology, which does not show that the pathway is active here.

## Reactions
D-Glucose 1-phosphate => dTDP-glucose. dTTP + D-Glucose 1-phosphate <=> Diphosphate + dTDP-glucose (R02328, EC 2.7.7.24). Catalysed by glucose-1-phosphate thymidylyltransferase: EFK13_19470.
dTDP-glucose => dTDP-4-oxo-6-deoxy-D-glucose. dTDP-glucose <=> dTDP-4-oxo-6-deoxy-D-glucose + H2O (R06513, EC 4.2.1.46). Catalysed by dTDP-glucose 4,6-dehydratase: rfbB (EFK13_19465).

This pathway is Acarbose and validamycin biosynthesis - Bacillus cabrialesii.
KEGG pathway bcab00525
Class: Metabolism > Biosynthesis of other secondary metabolites
